C16h19orf44
Organism: Rattus norvegicus (translated from human by orthology)
Evidence: text mining, prediction, high-throughput screens or automatic expansion of pathway diagrams; not curated as such by hand
Identifier: Q6AXP1
Protein name: Uncharacterized protein C19orf44 homolog

Text-mined or predicted regulation:
- Transcription factors without a cited paper, each regulates transcription of C16h19orf44: A0A8I5ZMQ8, Egr1, Mitf [PAZAR, DoRothEA confidence D]; A6IYS9, Foxj2 [ReMap, DoRothEA confidence D]; Six5 [ENCODE-proximal]